Organism: Natronorubrum sulfidifaciens JCM 14089. Proteins placed by automatic annotation (unreviewed entries).

Member: GTP cyclohydrolase IV (EC 3.5.4.39). Genes: mptA (C495_05467, L9WEI9)
  GTP + H2O = 7,8-dihydroneopterin 2',3'-cyclic phosphate + formate + diphosphate + H(+) [RHEA:25860]
Member: beta-ribofuranosylphenol 5'-phosphate synthase (EC 2.4.2.54). Genes: C495_15793 (L9VYE1)
  5-phospho-alpha-D-ribose 1-diphosphate + 4-hydroxybenzoate + H(+) = 4-(beta-D-ribofuranosyl)phenol 5'-phosphate + CO2 + diphosphate [RHEA:48556]

Pathway: 5,6,7,8-tetrahydromethanopterin biosynthesis (cofactor biosynthesis) in Natronorubrum sulfidifaciens JCM 14089.
